# Biotin metabolism - Bradyrhizobium quebecense
KEGG pathway bqb00780
Organism: Bradyrhizobium quebecense (Prokaryotes > Bacteria > Alphaproteobacteria > Bradyrhizobium)
The steps and any description are KEGG's general ones. This genome's genes are matched to them by orthology.
Class: Metabolism > Metabolism of cofactors and vitamins

Biotin biosynthesis, pimeloyl-ACP/CoA => biotin (module M00123, complete in this genome):
1. Pimeloyl-[acyl-carrier protein] => 8-Amino-7-oxononanoate. Pimeloyl-[acyl-carrier protein] + L-Alanine <=> 8-Amino-7-oxononanoate + Acyl-carrier protein + CO2 (R10124, EC 2.3.1.47). Catalysed by 8-amino-7-oxononanoate synthase: J4P68_0020575.
2. New starting compound: Pimeloyl-CoA => 8-Amino-7-oxononanoate. Pimeloyl-CoA + L-Alanine <=> 8-Amino-7-oxononanoate + CoA + CO2 (R03210, EC 2.3.1.47). Catalysed by 8-amino-7-oxononanoate synthase: J4P68_0020575.
3. 8-Amino-7-oxononanoate => 7,8-Diaminononanoate. S-Adenosyl-L-methionine + 8-Amino-7-oxononanoate <=> S-Adenosyl-4-methylthio-2-oxobutanoate + 7,8-Diaminononanoate (R03231, EC 2.6.1.62). Catalysed by adenosylmethionine---8-amino-7-oxononanoate aminotransferase: J4P68_0020585.
4. 7,8-Diaminononanoate => Dethiobiotin. ATP + 7,8-Diaminononanoate + CO2 <=> ADP + Orthophosphate + Dethiobiotin (R03182, EC 6.3.3.3). Catalysed by dethiobiotin synthetase: bioD (J4P68_0020580).
5. Dethiobiotin => Biotin. Dethiobiotin + Sulfur donor + 2 S-Adenosyl-L-methionine + 2 e- + 2 H+ <=> Biotin + 2 L-Methionine + 2 5'-Deoxyadenosine (R01078, EC 2.8.1.6). Catalysed by biotin synthase: bioB (J4P68_0020570).

Pimeloyl-ACP biosynthesis, BioC-BioH pathway, malonyl-ACP => pimeloyl-ACP (module M00572, partly present):
1. Malonyl-[acyl-carrier protein] => Malonyl-[acp] methyl ester. Reaction R09543. No gene is listed for this step.
2. Malonyl-[acp] methyl ester => 3-Ketoglutaryl-[acp] methyl ester. Malonyl-[acp] methyl ester + Malonyl-[acyl-carrier protein] <=> 3-Ketoglutaryl-[acp] methyl ester + CO2 + Acyl-carrier protein (R10115, EC 2.3.1.179, 2.3.1.41). Catalysed by 3-oxoacyl-[acyl-carrier-protein] synthase I: fabB (J4P68_0020075); 3-oxoacyl-[acyl-carrier-protein] synthase II: fabF (J4P68_0011125), J4P68_0035555, J4P68_0035560, fabF (J4P68_0037190).
3. 3-Ketoglutaryl-[acp] methyl ester => 3-Hydroxyglutaryl-[acp] methyl ester. 3-Ketoglutaryl-[acp] methyl ester + NADPH + H+ <=> 3-Hydroxyglutaryl-[acp] methyl ester + NADP+ (R10116, EC 1.1.1.100). Catalysed by 3-oxoacyl-[acyl-carrier protein] reductase: J4P68_0013470, J4P68_0014460, J4P68_0023675, J4P68_0023680, J4P68_0030325, J4P68_0030520, J4P68_0030655, J4P68_0034110, J4P68_0035450, fabG (J4P68_0037180).
4. 3-Hydroxyglutaryl-[acp] methyl ester => Enoylglutaryl-[acp] methyl ester. 3-Hydroxyglutaryl-[acp] methyl ester <=> Enoylglutaryl-[acp] methyl ester + H2O (R10117, EC 4.2.1.59). Catalysed by 3-hydroxyacyl-[acyl-carrier-protein] dehydratase: fabZ (J4P68_0000835), J4P68_0035565.
5. Enoylglutaryl-[acp] methyl ester => Glutaryl-[acp] methyl ester. Enoylglutaryl-[acp] methyl ester + NADPH + H+ <=> Glutaryl-[acp] methyl ester + NADP+ (R10118, EC 1.3.1.10). Catalysed by enoyl-[acyl-carrier protein] reductase I: fabI (J4P68_0011305).
6. Glutaryl-[acp] methyl ester => 3-Ketopimeloyl-[acp] methyl ester. Glutaryl-[acp] methyl ester + Malonyl-[acyl-carrier protein] <=> 3-Ketopimeloyl-[acp] methyl ester + CO2 + Acyl-carrier protein (R10119, EC 2.3.1.179, 2.3.1.41). Catalysed by 3-oxoacyl-[acyl-carrier-protein] synthase I: fabB; 3-oxoacyl-[acyl-carrier-protein] synthase II: fabF, J4P68_0035555, J4P68_0035560.
7. 3-Ketopimeloyl-[acp] methyl ester => 3-Hydroxypimeloyl-[acp] methyl ester. 3-Ketopimeloyl-[acp] methyl ester + NADPH + H+ <=> 3-Hydroxypimeloyl-[acp] methyl ester + NADP+ (R10120, EC 1.1.1.100). Catalysed by 3-oxoacyl-[acyl-carrier protein] reductase: J4P68_0013470, J4P68_0014460, J4P68_0023675, J4P68_0023680, J4P68_0030325, J4P68_0030520, J4P68_0030655, J4P68_0034110, J4P68_0035450, fabG.
8. 3-Hydroxypimeloyl-[acp] methyl ester => Enoylpimeloyl-[acp] methyl ester. 3-Hydroxypimeloyl-[acp] methyl ester <=> Enoylpimeloyl-[acp] methyl ester + H2O (R10121, EC 4.2.1.59). Catalysed by 3-hydroxyacyl-[acyl-carrier-protein] dehydratase: fabZ, J4P68_0035565.
9. Enoylpimeloyl-[acp] methyl ester => Pimeloyl-[acyl-carrier protein] methyl ester. Enoylpimeloyl-[acp] methyl ester + NADPH + H+ <=> Pimeloyl-[acyl-carrier protein] methyl ester + NADP+ (R10122, EC 1.3.1.10). Catalysed by enoyl-[acyl-carrier protein] reductase I: fabI.
10. Pimeloyl-[acyl-carrier protein] methyl ester => Pimeloyl-[acyl-carrier protein]. Reaction R09725. No gene is listed for this step.

Further reactions:
- 8-Amino-7-(carboxyamino)nonanoate => Dethiobiotin. 8-Amino-7-(carboxyamino)nonanoate + ATP <=> Dethiobiotin + ADP + Orthophosphate (R12934, EC 6.3.3.3). Catalysed by dethiobiotin synthetase: bioD.
- Biotin => Biotinyl-5'-AMP. ATP + Biotin <=> Diphosphate + Biotinyl-5'-AMP (R01074, EC 6.3.4.15). Catalysed by BirA family transcriptional regulator, biotin operon repressor / biotin---[acetyl-CoA-carboxylase] ligase: J4P68_0001020.
- Biotinyl-5'-AMP => Holo-[carboxylase]. Biotinyl-5'-AMP + Apo-[carboxylase] <=> AMP + Holo-[carboxylase] (R05145, EC 6.3.4.15). Catalysed by BirA family transcriptional regulator, biotin operon repressor / biotin---[acetyl-CoA-carboxylase] ligase: J4P68_0001020.

Modules complete in this genome:
- Biotin biosynthesis, pimeloyl-ACP/CoA => biotin (M00123)
